Pathway: Porphyrin metabolism - Mycobacteroides immunogenum
KEGG pathway miz00860
Organism: Mycobacteroides immunogenum (Prokaryotes > Bacteria > Actinomycetota > Mycobacteroides)
The steps and any description are KEGG's general ones. This genome's genes are matched to them by orthology.
Class: Metabolism > Metabolism of cofactors and vitamins

[Cobalamin biosynthesis, cobyrinate a,c-diamide => cobalamin (module M00122, complete in this genome)]
(1) Cob(II)yrinate a,c diamide => Adenosyl cobyrinate a,c diamide. 2 ATP + 2 Cob(II)yrinate a,c diamide + [Reduced NADPH---hemoprotein reductase] <=> 2 Triphosphate + 2 Adenosyl cobyrinate a,c diamide + [Oxidized NADPH---hemoprotein reductase] (R12184, EC 2.5.1.17). Catalysed by cob(I)alamin adenosyltransferase: BAB75_07860; cob(I)alamin adenosyltransferase: BAB75_16920.
(2) Adenosyl cobyrinate a,c diamide => Adenosyl cobyrinate hexaamide. Adenosyl cobyrinate a,c diamide + 4 L-Glutamine + 4 ATP + 4 H2O <=> Adenosyl cobyrinate hexaamide + 4 L-Glutamate + 4 Orthophosphate + 4 ADP (R05225, EC 6.3.5.10). Catalysed by adenosylcobyric acid synthase: BAB75_16955.
(3) Adenosyl cobyrinate hexaamide => Adenosyl cobinamide. ATP + Adenosyl cobyrinate hexaamide + (R)-1-Aminopropan-2-ol <=> ADP + Orthophosphate + Adenosyl cobinamide (R07302, EC 6.3.1.10). Catalysed by adenosylcobinamide-phosphate synthase: BAB75_10350.
(4) Adenosyl cobinamide => Adenosyl cobinamide phosphate. Adenosyl cobinamide + ATP <=> Adenosyl cobinamide phosphate + ADP (R05221, EC 2.7.1.156). Catalysed by adenosylcobinamide kinase / adenosylcobinamide-phosphate guanylyltransferase: BAB75_10635. Alternatively: Adenosyl cobinamide + GTP <=> Adenosyl cobinamide phosphate + GDP (R06558, EC 2.7.1.156). Catalysed by adenosylcobinamide kinase / adenosylcobinamide-phosphate guanylyltransferase: BAB75_10635.
Alternative to steps 3-4: Adenosyl cobyrinate hexaamide => Adenosyl cobinamide phosphate. Adenosyl cobyrinate hexaamide + D-1-Aminopropan-2-ol O-phosphate + ATP <=> Adenosyl cobinamide phosphate + ADP + Orthophosphate (R06529, EC 6.3.1.10). Catalysed by adenosylcobinamide-phosphate synthase: BAB75_10350.
(5) Adenosyl cobinamide phosphate => Adenosine-GDP-cobinamide. Adenosyl cobinamide phosphate + GTP <=> Adenosine-GDP-cobinamide + Diphosphate (R05222, EC 2.7.7.62). Catalysed by adenosylcobinamide kinase / adenosylcobinamide-phosphate guanylyltransferase: BAB75_10635.
(6) New starting compound: Dimethylbenzimidazole => N1-(5-Phospho-alpha-D-ribosyl)-5,6-dimethylbenzimidazole. Nicotinate D-ribonucleotide + Dimethylbenzimidazole <=> Nicotinate + N1-(5-Phospho-alpha-D-ribosyl)-5,6-dimethylbenzimidazole + H+ (R04148, EC 2.4.2.21). Catalysed by nicotinate-nucleotide--dimethylbenzimidazole phosphoribosyltransferase: BAB75_10630.
(7) N1-(5-Phospho-alpha-D-ribosyl)-5,6-dimethylbenzimidazole => alpha-Ribazole. N1-(5-Phospho-alpha-D-ribosyl)-5,6-dimethylbenzimidazole + H2O <=> alpha-Ribazole + Orthophosphate (R04594, EC 3.1.3.73). Catalysed by ribonuclease H / adenosylcobalamin/alpha-ribazole phosphatase: BAB75_10385.
(8) Adenosine-GDP-cobinamide + alpha-Ribazole => Cobamide coenzyme. Cobamide coenzyme + GMP <=> Adenosine-GDP-cobinamide + alpha-Ribazole (R05223, EC 2.7.8.26). Catalysed by adenosylcobinamide-GDP ribazoletransferase: BAB75_10625.

[Heme biosynthesis, bacteria, glutamyl-tRNA => coproporphyrin III => heme (module M00926, complete in this genome)]
(1) L-Glutamyl-tRNA(Glu) => (S)-4-Amino-5-oxopentanoate. L-Glutamyl-tRNA(Glu) + NADPH + H+ <=> (S)-4-Amino-5-oxopentanoate + tRNA(Glu) + NADP+ (R04109, EC 1.2.1.70). Catalysed by glutamyl-tRNA reductase: BAB75_22685.
(2) (S)-4-Amino-5-oxopentanoate => 5-Aminolevulinate. 5-Aminolevulinate <=> (S)-4-Amino-5-oxopentanoate (R02272, EC 5.4.3.8). Catalysed by glutamate-1-semialdehyde 2,1-aminomutase: BAB75_14310, BAB75_15495, BAB75_22615.
(3) 5-Aminolevulinate => Porphobilinogen. 2 5-Aminolevulinate <=> Porphobilinogen + 2 H2O (R00036, EC 4.2.1.24). Catalysed by porphobilinogen synthase: BAB75_22670.
(4) Porphobilinogen => Hydroxymethylbilane. 4 Porphobilinogen + H2O <=> Hydroxymethylbilane + 4 Ammonia (R00084, EC 2.5.1.61). Catalysed by hydroxymethylbilane synthase: BAB75_22680.
(5) Hydroxymethylbilane => Uroporphyrinogen III. Hydroxymethylbilane <=> Uroporphyrinogen III + H2O (R03165, EC 4.2.1.75). Catalysed by uroporphyrinogen-III synthase: BAB75_20145; uroporphyrinogen III methyltransferase / synthase: BAB75_22675.
(6) Uroporphyrinogen III => Coproporphyrinogen III. Uroporphyrinogen III <=> Coproporphyrinogen III + 4 CO2 (R03197, EC 4.1.1.37). Catalysed by uroporphyrinogen decarboxylase: BAB75_16055.
(7) Coproporphyrinogen III => Coproporphyrin III. Coproporphyrinogen III + 3 Oxygen <=> Coproporphyrin III + 3 Hydrogen peroxide (R04178, EC 1.3.3.15). Catalysed by protoporphyrinogen/coproporphyrinogen III oxidase: BAB75_16050.
(8) Coproporphyrin III => Fe-coproporphyrin III. Fe-coproporphyrin III + 2 H+ <=> Coproporphyrin III + Fe2+ (R11329, EC 4.99.1.9). Catalysed by protoporphyrin/coproporphyrin ferrochelatase: BAB75_14735.
(9) Fe-coproporphyrin III => Heme. Fe-coproporphyrin III + 2 Hydrogen peroxide <=> Heme + 2 CO2 + 4 H2O (R11522, EC 1.3.98.5). Catalysed by hydrogen peroxide-dependent heme synthase: BAB75_16045.

[Siroheme biosynthesis, glutamyl-tRNA => siroheme (module M00846, complete in this genome)]
(1) L-Glutamyl-tRNA(Glu) => (S)-4-Amino-5-oxopentanoate. Reaction R04109 (BAB75_22685), as in step 1 of module M00926.
(2) (S)-4-Amino-5-oxopentanoate => 5-Aminolevulinate. Reaction R02272 (BAB75_14310, BAB75_15495, BAB75_22615), as in step 2 of module M00926.
(3) 5-Aminolevulinate => Porphobilinogen. Reaction R00036 (BAB75_22670), as in step 3 of module M00926.
(4) Porphobilinogen => Hydroxymethylbilane. Reaction R00084 (BAB75_22680), as in step 4 of module M00926.
(5) Hydroxymethylbilane => Uroporphyrinogen III. Reaction R03165 (BAB75_20145, BAB75_22675), as in step 5 of module M00926.
(6) Uroporphyrinogen III => Precorrin 2. 2 S-Adenosyl-L-methionine + Uroporphyrinogen III <=> 2 S-Adenosyl-L-homocysteine + Precorrin 2 (R03194, EC 2.1.1.107). Catalysed by uroporphyrin-III C-methyltransferase / precorrin-2 dehydrogenase / sirohydrochlorin ferrochelatase: BAB75_16875; uroporphyrinogen III methyltransferase / synthase: BAB75_22675.
(7) Precorrin 2 => Sirohydrochlorin. Precorrin 2 + NAD+ <=> Sirohydrochlorin + NADH + H+ (R03947, EC 1.3.1.76). Catalysed by uroporphyrin-III C-methyltransferase / precorrin-2 dehydrogenase / sirohydrochlorin ferrochelatase: BAB75_16875.
(8) Sirohydrochlorin => Siroheme. Siroheme + 2 H+ <=> Fe2+ + Sirohydrochlorin (R02864, EC 4.99.1.4). Catalysed by uroporphyrin-III C-methyltransferase / precorrin-2 dehydrogenase / sirohydrochlorin ferrochelatase: BAB75_16875.

[Cobalamin biosynthesis, aerobic, uroporphyrinogen III => precorrin 2 => cobyrinate a,c-diamide (module M00925, partly present)]
(1) Uroporphyrinogen III => Precorrin 2. Reaction R03194 (BAB75_16875, BAB75_22675), as in step 6 of module M00846.
(2) Precorrin 2 => Precorrin 3A. S-Adenosyl-L-methionine + Precorrin 2 <=> S-Adenosyl-L-homocysteine + Precorrin 3A + H+ (R03948, EC 2.1.1.130). Catalysed by precorrin-2 C20-methyltransferase / precorrin-3B C17-methyltransferase: BAB75_11775.
(3) Precorrin 3A => Precorrin 3B. Precorrin 3A + Oxygen + NADH + H+ <=> Precorrin 3B + NAD+ + H2O (R05217, EC 1.14.13.83). Catalysed by precorrin-3B synthase: BAB75_11785.
(4) Precorrin 3B => Precorrin 4. S-Adenosyl-L-methionine + Precorrin 3B <=> S-Adenosyl-L-homocysteine + Precorrin 4 (R05180, EC 2.1.1.131). Catalysed by precorrin-2 C20-methyltransferase / precorrin-3B C17-methyltransferase: BAB75_11775.
(5) Precorrin 4 => Precorrin 5. S-Adenosyl-L-methionine + Precorrin 4 <=> S-Adenosyl-L-homocysteine + Precorrin 5 (R05181, EC 2.1.1.133). Catalysed by precorrin-4/cobalt-precorrin-4 C11-methyltransferase: BAB75_11765.
(6) Precorrin 5 => Precorrin 6X. Precorrin 6X + Acetate + S-Adenosyl-L-homocysteine <=> Precorrin 5 + S-Adenosyl-L-methionine + H2O (R05219, EC 2.1.1.152). Catalysed by precorrin-6A synthase: BAB75_05525.
(7) Precorrin 6X => Precorrin 6Y. Precorrin 6Y + NADP+ <=> Precorrin 6X + NADPH + H+ (R05150, EC 1.3.1.54). Catalysed by precorrin-6A/cobalt-precorrin-6A reductase: BAB75_11770.
(8) Precorrin 6Y => Precorrin 8X. 2 S-Adenosyl-L-methionine + Precorrin 6Y <=> 2 S-Adenosyl-L-homocysteine + Precorrin 8X + CO2 (R05149, EC 2.1.1.132). Catalysed by precorrin-6B C5,15-methyltransferase / cobalt-precorrin-6B C5,C15-methyltransferase: BAB75_11760.
(9) Precorrin 8X <=> Hydrogenobyrinate (R05177, EC 5.4.99.61). Catalysed by precorrin-8X/cobalt-precorrin-8 methylmutase: BAB75_11780.
(10) Hydrogenobyrinate => Hydrogenobyrinate a,c diamide. Hydrogenobyrinate + 2 L-Glutamine + 2 ATP + 2 H2O <=> Hydrogenobyrinate a,c diamide + 2 Orthophosphate + 2 L-Glutamate + 2 ADP (R05224, EC 6.3.5.9). Catalysed by cobyrinic acid a,c-diamide synthase: BAB75_16915.
(11) Hydrogenobyrinate a,c diamide => Cob(II)yrinate a,c diamide. Hydrogenobyrinate a,c diamide + Cobalt ion + ATP + H2O <=> Cob(II)yrinate a,c diamide + Orthophosphate + ADP + H+ (R05227, EC 6.6.1.2). Catalysed by cobaltochelatase CobN: BAB75_11790.

[Heme biosynthesis, plants and bacteria, glutamate => heme (module M00121, partly present)]
(1) L-Glutamate => L-Glutamyl-tRNA(Glu). tRNA(Glu) + L-Glutamate + ATP <=> L-Glutamyl-tRNA(Glu) + Diphosphate + AMP (R05578, EC 6.1.1.17). Catalysed by glutamyl-tRNA synthetase: BAB75_01775, BAB75_17615.
(2) L-Glutamyl-tRNA(Glu) => (S)-4-Amino-5-oxopentanoate. Reaction R04109 (BAB75_22685), as in step 1 of module M00926.
(3) (S)-4-Amino-5-oxopentanoate => 5-Aminolevulinate. Reaction R02272 (BAB75_14310, BAB75_15495, BAB75_22615), as in step 2 of module M00926.
(4) 5-Aminolevulinate => Porphobilinogen. Reaction R00036 (BAB75_22670), as in step 3 of module M00926.
(5) Porphobilinogen => Hydroxymethylbilane. Reaction R00084 (BAB75_22680), as in step 4 of module M00926.
(6) Hydroxymethylbilane => Uroporphyrinogen III. Reaction R03165 (BAB75_20145, BAB75_22675), as in step 5 of module M00926.
(7) Uroporphyrinogen III => Coproporphyrinogen III. Reaction R03197 (BAB75_16055), as in step 6 of module M00926.
(8) Coproporphyrinogen III => Protoporphyrinogen IX. Reaction R03220 or R06895. No gene is listed for this step.
(9) Protoporphyrinogen IX => Protoporphyrin. Protoporphyrinogen IX + 3 Oxygen <=> Protoporphyrin + 3 Hydrogen peroxide (R03222, EC 1.3.3.4). Catalysed by protoporphyrinogen/coproporphyrinogen III oxidase: BAB75_16050.
(10) Protoporphyrin => Heme. Protoporphyrin + Fe2+ <=> Heme + 2 H+ (R00310, EC 4.98.1.1). Catalysed by protoporphyrin/coproporphyrin ferrochelatase: BAB75_14735.

[Further reactions]
Cobalt-sirohydrochlorin => Cobalt-factor III. Cobalt-sirohydrochlorin + S-Adenosyl-L-methionine <=> Cobalt-factor III + S-Adenosyl-L-homocysteine (R05808, EC 2.1.1.151). Catalysed by precorrin-2 C20-methyltransferase / precorrin-3B C17-methyltransferase: BAB75_11775.
Cobalt-precorrin 4 => Cobalt-precorrin 5A. Cobalt-precorrin 4 + S-Adenosyl-L-methionine <=> Cobalt-precorrin 5A + S-Adenosyl-L-homocysteine (R05810, EC 2.1.1.271). Catalysed by precorrin-4/cobalt-precorrin-4 C11-methyltransferase: BAB75_11765.
Cobalt-precorrin 6 => Cobalt-dihydro-precorrin 6. Cobalt-precorrin 6 + NADH + H+ <=> Cobalt-dihydro-precorrin 6 + NAD+ (R05812, EC 1.3.1.106). Catalysed by precorrin-6A/cobalt-precorrin-6A reductase: BAB75_11770.
Cobalt-dihydro-precorrin 6 => Cobalt-precorrin 7. Cobalt-dihydro-precorrin 6 + S-Adenosyl-L-methionine <=> Cobalt-precorrin 7 + S-Adenosyl-L-homocysteine + CO2 (R07774, EC 2.1.1.196). Catalysed by precorrin-6B C5,15-methyltransferase / cobalt-precorrin-6B C5,C15-methyltransferase: BAB75_11760.
Cobalt-precorrin 7 => Cobalt-precorrin 8. Cobalt-precorrin 7 + S-Adenosyl-L-methionine <=> Cobalt-precorrin 8 + S-Adenosyl-L-homocysteine (R07775, EC 2.1.1.289). Catalysed by precorrin-6B C5,15-methyltransferase / cobalt-precorrin-6B C5,C15-methyltransferase: BAB75_11760.
Cobalt-precorrin 8 <=> Cobyrinate (R05814, EC 5.4.99.60). Catalysed by precorrin-8X/cobalt-precorrin-8 methylmutase: BAB75_11780.
Cobyrinate => Cob(II)yrinate a,c diamide. Cobyrinate + 2 L-Glutamine + 2 ATP + 2 H2O <=> Cob(II)yrinate a,c diamide + 2 L-Glutamate + 2 ADP + 2 Orthophosphate (R05815, EC 6.3.5.11). Catalysed by cobyrinic acid a,c-diamide synthase: BAB75_16915.
Cob(I)yrinate a,c diamide => Adenosyl cobyrinate a,c diamide. Cob(I)yrinate a,c diamide + ATP <=> Adenosyl cobyrinate a,c diamide + Triphosphate (R05220, EC 2.5.1.17). Catalysed by cob(I)alamin adenosyltransferase: BAB75_07860; cob(I)alamin adenosyltransferase: BAB75_16920.
Uroporphyrinogen I => Coproporphyrinogen I. Uroporphyrinogen I <=> Coproporphyrinogen I + 4 CO2 (R04972, EC 4.1.1.37). Catalysed by uroporphyrinogen decarboxylase: BAB75_16055.
Protoporphyrin => Magnesium protoporphyrin. ATP + Protoporphyrin + Magnesium cation + H2O <=> ADP + Orthophosphate + Magnesium protoporphyrin + 2 H+ (R03877, EC 6.6.1.1). Catalysed by magnesium chelatase subunit D: BAB75_16925.
Fe2+ => Fe3+. Oxygen + 4 Fe2+ + 4 H+ <=> 4 Fe3+ + 2 H2O (R00078, EC 1.16.3.1). Catalysed by bacterioferritin B: BAB75_00915, BAB75_00920; multicopper oxidase: BAB75_02815, BAB75_06865.
Biliverdin => Bilirubin. Bilirubin + Oxidised coenzyme F420-(gamma-Glu)n <=> Biliverdin + Reduced coenzyme F420-(gamma-Glu)n (R12481, EC 1.3.98.-). Catalysed by F420H(2)-dependent biliverdin reductase: BAB75_11750.
Heme => Heme O. Heme + H2O + trans,trans-Farnesyl diphosphate <=> Heme O + Diphosphate (R07411, EC 2.5.1.141). Catalysed by heme o synthase: BAB75_14930.
Heme O => Heme A. Heme O + H2O + 2 Acceptor <=> Heme A + 2 Reduced acceptor (R07412, EC 1.17.99.9). Catalysed by heme a synthase: BAB75_14900.
Heme => Biliverdin + Fe2+. Heme + 6 Reduced ferredoxin + 3 Oxygen + 6 H+ <=> Biliverdin + Fe2+ + CO + 6 Oxidized ferredoxin + 3 H2O (R11579, EC 1.14.15.20). Catalysed by heme oxygenase (biliverdin-producing, ferredoxin): BAB75_26985.
Heme => Biliverdin-IX-delta + Fe2+. Heme + 3 Reduced acceptor + 3 Oxygen <=> Biliverdin-IX-delta + CO + Fe2+ + 3 Acceptor + 3 H2O (R11816, EC 1.14.99.58). Catalysed by heme oxygenase (biliverdin-IX-beta and delta-forming): BAB75_10390.
Heme => Biliverdin-IX-beta + Fe2+. Heme + 3 Reduced acceptor + 3 Oxygen <=> Biliverdin-IX-beta + CO + Fe2+ + 3 Acceptor + 3 H2O (R11817, EC 1.14.99.58). Catalysed by heme oxygenase (biliverdin-IX-beta and delta-forming): BAB75_10390.
Cob(I)alamin => Cobamide coenzyme. ATP + Cob(I)alamin <=> Triphosphate + Cobamide coenzyme (R01492, EC 2.5.1.17). Catalysed by cob(I)alamin adenosyltransferase: BAB75_07860; cob(I)alamin adenosyltransferase: BAB75_16920.
Cobinamide => Adenosyl cobinamide. ATP + Cobinamide <=> Triphosphate + Adenosyl cobinamide (R07268, EC 2.5.1.17). Catalysed by cob(I)alamin adenosyltransferase: BAB75_07860; cob(I)alamin adenosyltransferase: BAB75_16920.

[Modules complete in this genome]
Cobalamin biosynthesis, cobyrinate a,c-diamide => cobalamin (M00122)
Siroheme biosynthesis, glutamyl-tRNA => siroheme (M00846)
Heme biosynthesis, bacteria, glutamyl-tRNA => coproporphyrin III => heme (M00926)
